Pentose and glucuronate interconversions in Oryza sativa subsp. japonica
Subsystem of Path2Models BMID000000141346, a genome-scale metabolic model of Oryza sativa subsp. japonica. It holds 10 reactions and 35 genes.
The model assigns no subsystems; reactions are grouped by the KEGG pathway of their KEGG reaction, so a group may be only a fragment of its pathway. Arrows are two-way because the pipeline did not curate directions.

- D-xylulose 5-phosphate(2-) ⇌ D-ribulose 5-phosphate(2-) in the intracellular. D-Ribulose-5-phosphate 3-epimerase (EC 5.1.3.1), encoded by LOC4331761 or LOC4347508.
- H(+) + D-xylulose 5-phosphate(2-) + ADP ⇌ ATP + D-Xylulose in the intracellular. ATP:D-xylulose 5-phosphotransferase (EC 2.7.1.17), encoded by LOC4344059 or LOC4352874.
- D-xylose ⇌ D-Xylulose in the intracellular. D-xylose aldose-ketose-isomerase (EC 5.3.1.5), encoded by LOC4344231.
- H(+) + diphosphate(3-) + UDP-D-glucose(2-) ⇌ H(+) + UTP (3-) + alpha-D-glucose 1-phosphate(2-) in the intracellular. UTP:alpha-D-glucose-1-phosphate uridylyltransferase (EC 2.7.7.9), encoded by LOC4328091 or LOC4347800.
- H(+) + diphosphate(3-) + UDP-alpha-D-glucuronate(3-) ⇌ H(+) + 1-phosphonato-alpha-D-glucuronate(3-) + UTP (3-) in the intracellular. UTP:1-phospho-alpha-D-glucuronate uridylyltransferase (EC 2.7.7.44, 2.7.7.64), encoded by LOC4341967.
- H(+) + 1-phosphonato-alpha-D-glucuronate(3-) + ADP ⇌ D-glucopyranuronate + ATP in the intracellular. ATP:D-glucuronate 1-phosphotransferase (EC 2.7.1.43), encoded by LOC4350084.
- H2O + UDP-D-glucose(2-) + 2 NAD(+) ⇌ 3 H(+) + 2 NADH(2-) + UDP-alpha-D-glucuronate(3-) in the intracellular. UDP-glucose:NAD+ 6-oxidoreductase (EC 1.1.1.22), encoded by LOC4333156 or LOC4333410 or LOC4334169 or LOC4352146 or LOC4352147.
- H2O + a pectin ⇌ methanol + Pectate in the intracellular. Pectin pectylhydrolase (EC 3.1.1.11), encoded by LOC4325861 or LOC4326549 or LOC4326603 or LOC4327282 or LOC4327285 or LOC4339356 or LOC4345722 or LOC4348589 or LOC4352536.
- 4-(4-deoxy-alpha-D-gluc-4-enuronosyl)-D-galacturonate + Pectate ⇌ Pectate in the intracellular. (1->4)-alpha-D-galacturonan reducing-end-disaccharide-lyase (EC 4.2.2.2, 4.2.2.9), encoded by LOC4326883 or LOC4328714 or LOC4335013 or LOC4340099 or LOC4341389 or LOC4348800.
- H2O + NADP(+) + 2,5-dioxopentanoate ⇌ 2 H(+) + 2-oxoglutarate + NADPH in the intracellular. 2,5-dioxopentanoate:NADP+ 5-oxidoreductase (EC 1.2.1.-, 1.2.1.26, 1.2.1.3), encoded by LOC4330146 or LOC4330149 or LOC4330612 or LOC4336538 or LOC4340725 or LOC4349966.